Organism: Martelella radicis. Proteins placed by automatic annotation (unreviewed entries).

Sub-pathway: (S)-tetrahydrodipicolinate from L-aspartate
Step 1 of 4: aspartate kinase (EC 2.7.2.4). Genes: GGR30_003035 (A0A7W6KNG8)
  L-aspartate + ATP = 4-phospho-L-aspartate + ADP [RHEA:23776]
Step 2 of 4: aspartate-semialdehyde dehydrogenase (EC 1.2.1.11). Genes: asd (GGR30_002481, A0A7W6KJM8)
  L-aspartate 4-semialdehyde + phosphate + NADP(+) = 4-phospho-L-aspartate + NADPH + H(+) [RHEA:24284]
Step 3 of 4: 4-hydroxy-tetrahydrodipicolinate synthase (EC 4.3.3.7). Genes: dapA (GGR30_000706, A0A7W6KGJ3), dapA (GGR30_003288, A0A7W6KLM1)
  L-aspartate 4-semialdehyde + pyruvate = (2S,4S)-4-hydroxy-2,3,4,5-tetrahydrodipicolinate + H2O + H(+) [RHEA:34171]
Step 4 of 4: 4-hydroxy-tetrahydrodipicolinate reductase (EC 1.17.1.8). Genes: dapB (GGR30_003052, A0A7W6PA98)
  (S)-2,3,4,5-tetrahydrodipicolinate + NAD(+) + H2O = (2S,4S)-4-hydroxy-2,3,4,5-tetrahydrodipicolinate + NADH + H(+) [RHEA:35323]
  (S)-2,3,4,5-tetrahydrodipicolinate + NADP(+) + H2O = (2S,4S)-4-hydroxy-2,3,4,5-tetrahydrodipicolinate + NADPH + H(+) [RHEA:35331]

Sub-pathway: LL-2,6-diaminopimelate from (S)-tetrahydrodipicolinate (succinylase route)
Step 1 of 3: 2,3,4,5-tetrahydropyridine-2,6-dicarboxylate N-succinyltransferase (EC 2.3.1.117). Genes: dapD (GGR30_003891, A0A7W6PD05)
  (S)-2,3,4,5-tetrahydrodipicolinate + succinyl-CoA + H2O = (S)-2-succinylamino-6-oxoheptanedioate + CoA [RHEA:17325]
Step 3 of 3: succinyl-diaminopimelate desuccinylase (EC 3.5.1.18). Genes: dapE (GGR30_003890, A0A7W6PBY5)
  N-succinyl-(2S,6S)-2,6-diaminopimelate + H2O = (2S,6S)-2,6-diaminopimelate + succinate [RHEA:22608]

Sub-pathway: DL-2,6-diaminopimelate from LL-2,6-diaminopimelate
Step 1 of 1: diaminopimelate epimerase (EC 5.1.1.7). Genes: dapF (GGR30_002711, A0A7W6KKG1)
  (2S,6S)-2,6-diaminopimelate = meso-2,6-diaminopimelate [RHEA:15393]

Sub-pathway: L-lysine from DL-2,6-diaminopimelate
Step 1 of 1: diaminopimelate decarboxylase (EC 4.1.1.20). Genes: lysA (GGR30_004452, A0A7W6KR91)
  meso-2,6-diaminopimelate + H(+) = L-lysine + CO2 [RHEA:15101]

Pathway: L-lysine biosynthesis via DAP pathway (amino-acid biosynthesis) in Martelella radicis.
